Glutamate metabolism in Desulfofustis glycolicus DSM 9705
Subsystem of EMBL GEMs Desulfofustis glycolicus DSM 9705, a genome-scale metabolic model of Desulfofustis glycolicus DSM 9705. It holds 6 reactions and 7 genes.
The model file names no subsystems; reactions are grouped by the subsystem or pathway that their identifiers have in BiGG, VMH, KEGG or MetaCyc, so a group may be only a fragment of its pathway.

reaction | equation | compartment | EC | gene rule | PMID
Glutaminase | L-Glutamine + H2O → L-Glutamate + Ammonium | periplasm | 6.3.5.5 | WP_073373433.1 | -
Glutamine synthetase | ATP + L-Glutamate + Ammonium → ADP + L-Glutamine + H+ + Phosphate | cytosol | 6.3.1.2 | WP_073372961.1 or WP_073374271.1 | -
Glutaminase | L-Glutamine + H2O → L-Glutamate + Ammonium | cytosol | 6.3.5.5 | WP_073373433.1 | -
Glutamate dehydrogenase  NAD | L-Glutamate + H2O + NAD+ → 2-Oxoglutarate + H+ + NADH + Ammonium | cytosol | 1.4.1.4 | WP_073372991.1 or WP_073373101.1 | -
Glutamate dehydrogenase (NADP) | L-Glutamate + H2O + NADP+ ⇌ 2-Oxoglutarate + H+ + NADPH + Ammonium | cytosol | 1.4.1.4 | WP_073372991.1 | -
Glutamate synthase (NADPH) | 2-Oxoglutarate + L-Glutamine + H+ + NADPH → 2 L-Glutamate + NADP+ | cytosol | 1.4.1.13 | WP_073373026.1 and WP_073373027.1 | -